NAD(+) biosynthesis in Burkholderia seminalis

Class: Cofactor biosynthesis. Proteins placed by automatic annotation (unreviewed entries).

Sub-pathway: deamido-NAD(+) from nicotinate D-ribonucleotide
Step 1 of 1: nicotinate-nucleotide adenylyltransferase (EC 2.7.7.18). Genes: nadD (DT99_012240, A0A8A8D6L0)
  nicotinate beta-D-ribonucleotide + ATP + H(+) = deamido-NAD(+) + diphosphate [RHEA:22860]

Sub-pathway: NAD(+) from deamido-NAD(+) (L-Gln route)
Step 1 of 1: NAD(+) synthase (glutamine-hydrolyzing) (EC 6.3.5.1). Genes: nadE (DT99_012745, A0A8A8CZS9)
  deamido-NAD(+) + L-glutamine + ATP + H2O = L-glutamate + AMP + diphosphate + NAD(+) + H(+) [RHEA:24384]

Sub-pathway: iminoaspartate from L-aspartate (dehydrogenase route)
Step 1 of 1: aspartate dehydrogenase (EC 1.4.1.21). Genes: nadX (DT99_025135, A0A8A8D6U0)
  L-aspartate + NAD(+) + H2O = oxaloacetate + NH4(+) + NADH + H(+) [RHEA:11788]
  L-aspartate + NADP(+) + H2O = oxaloacetate + NH4(+) + NADPH + H(+) [RHEA:11784]

Sub-pathway: quinolinate from L-kynurenine
Step 2 of 3: kynureninase (EC 3.7.1.3). Genes: kynU (DT99_013595, A0A8A8D5X5)
  3-hydroxy-L-kynurenine + H2O = 3-hydroxyanthranilate + L-alanine + H(+) [RHEA:25143]
  L-kynurenine + H2O = anthranilate + L-alanine + H(+) [RHEA:16813]
